# Amino acid metabolism > biosynthesis > aspartate family > aspartate-derived amino acids > lysine > diaminopimelate epimerase

Organism: Gossypium hirsutum
Source: MapMan bin assignment (PLAZA 5.0)

Genes assigned to this bin (2):
- Gohir.A04G079400
- Gohir.D04G118600

Identifier: 4.1.2.2.3.4
Parent bin: Amino acid metabolism > biosynthesis > aspartate family > aspartate-derived amino acids > lysine
